L-arginine biosynthesis in Klebsiella pneumoniae subsp. ozaenae

Class: Amino-acid biosynthesis. Proteins placed by automatic annotation (unreviewed entries).

Sub-pathway: L-ornithine from N(2)-acetyl-L-ornithine (linear)
Step 1 of 1: acetylornithine deacetylase (EC 3.5.1.16). Genes: argE (NCTC5050_03346, A0A378B9J2)
  N(2)-acetyl-L-ornithine + H2O = L-ornithine + acetate [RHEA:15941]

Sub-pathway: N(2)-acetyl-L-ornithine from L-glutamate
Step 1 of 4: amino-acid N-acetyltransferase (EC 2.3.1.1). Genes: argA (NCTC5050_00711, A0A377Z657)
  L-glutamate + acetyl-CoA = N-acetyl-L-glutamate + CoA + H(+) [RHEA:24292]
Step 2 of 4: acetylglutamate kinase (EC 2.7.2.8). Genes: argB (NCTC5050_03349, A0A378AUU7)
  N-acetyl-L-glutamate + ATP = N-acetyl-L-glutamyl 5-phosphate + ADP [RHEA:14629]
Step 4 of 4: acetylornithine transaminase (EC 2.6.1.11); succinyldiaminopimelate transaminase (EC 2.6.1.17). Genes: argD (NCTC5050_02613, A0A377YYN0)
  N(2)-acetyl-L-ornithine + 2-oxoglutarate = N-acetyl-L-glutamate 5-semialdehyde + L-glutamate [RHEA:18049]
  N-succinyl-(2S,6S)-2,6-diaminopimelate + 2-oxoglutarate = (S)-2-succinylamino-6-oxoheptanedioate + L-glutamate [RHEA:11960]

Sub-pathway: carbamoyl phosphate from bicarbonate
Step 1 of 1: carbamoyl-phosphate synthase (glutamine-hydrolyzing) (EC 6.3.5.5). Genes: carA (NCTC5050_06691, A0A378C1I3)
  hydrogencarbonate + L-glutamine + 2 ATP + H2O = carbamoyl phosphate + L-glutamate + 2 ADP + phosphate + 2 H(+) [RHEA:18633]
  L-glutamine + H2O = L-glutamate + NH4(+) [RHEA:15889]
Step 1 of 1: carbamoyl-phosphate synthase (glutamine-hydrolyzing) (EC 6.3.5.5); carbamoyl-phosphate synthase (ammonia) (EC 6.3.4.16). Genes: carB (NCTC5050_06690, A0A378C1I5)
  hydrogencarbonate + L-glutamine + 2 ATP + H2O = carbamoyl phosphate + L-glutamate + 2 ADP + phosphate + 2 H(+) [RHEA:18633]
  hydrogencarbonate + NH4(+) + 2 ATP = carbamoyl phosphate + 2 ADP + phosphate + 2 H(+) [RHEA:18029]

Sub-pathway: L-arginine from L-ornithine and carbamoyl phosphate
Step 2 of 3: argininosuccinate synthase (EC 6.3.4.5). Genes: argG_2 (NCTC5050_02413, A0A378AHD6)
  L-citrulline + L-aspartate + ATP = 2-(N(omega)-L-arginino)succinate + AMP + diphosphate + H(+) [RHEA:10932]
Step 3 of 3: argininosuccinate lyase (EC 4.3.2.1). Genes: argH (NCTC5050_03350, A0A378AUQ9)
  2-(N(omega)-L-arginino)succinate = fumarate + L-arginine [RHEA:24020]

Not placed at a step:
Other members. Genes: argR (NCTC5050_02494, A0A378AKU3)
